A KEGG organism pathway
Organism: Plasmodium relictum (Eukaryotes > Protists > Alveolates > Apicomplexans)
Derived from the reference map by orthology, which does not show that the pathway is active here.
Only part of this genome's gene assignments is listed here.

Reactions:
D-Glucose 1-phosphate <=> D-Glucose 6-phosphate (R08639, EC 5.4.2.2). Catalysed by phosphoglucomutase: PRELSG_0810400, PRELSG_1001800.
D-Glucose => D-Glucose 6-phosphate. ATP + D-Glucose <=> ADP + D-Glucose 6-phosphate (R00299, EC 2.7.1.1). Catalysed by hexokinase: HK (PRELSG_1124300).
D-Glucose 6-phosphate <=> D-Fructose 6-phosphate (R00771, EC 5.3.1.9). Catalysed by glucose-6-phosphate isomerase: GPI (PRELSG_1315100).
D-Fructose => D-Fructose 6-phosphate. ATP + D-Fructose <=> ADP + D-Fructose 6-phosphate (R00760, EC 2.7.1.1). Catalysed by hexokinase: HK.

Name of this pathway: Starch and sucrose metabolism - Plasmodium relictum
KEGG pathway prel00500
Class: Metabolism > Carbohydrate metabolism
